Organism: Flavobacterium chungangense. Proteins placed by automatic annotation (unreviewed entries).

Sub-pathway: L-serine from 3-phospho-D-glycerate
Step 2 of 3: phosphoserine transaminase (EC 2.6.1.52). Genes: serC (FLACHUCJ7_02466, A0A6V6Z1J2)
  O-phospho-L-serine + 2-oxoglutarate = 3-phosphooxypyruvate + L-glutamate [RHEA:14329]
  4-(phosphooxy)-L-threonine + 2-oxoglutarate = (R)-3-hydroxy-2-oxo-4-phosphooxybutanoate + L-glutamate [RHEA:16573]
Step 3 of 3: phosphoserine phosphatase (EC 3.1.3.3). Genes: FLACHUCJ7_02667 (A0A6V6Z3Q5)
  O-phospho-D-serine + H2O = D-serine + phosphate [RHEA:24873]
  O-phospho-L-serine + H2O = L-serine + phosphate [RHEA:21208]

Pathway: L-serine biosynthesis (amino-acid biosynthesis) in Flavobacterium chungangense.
